Folate biosynthesis - Pseudobdellovibrio exovorus
KEGG pathway bex00790
Organism: Pseudobdellovibrio exovorus (Prokaryotes > Bacteria > Bdellovibrionota > Pseudobdellovibrio)
Derived from the reference map by orthology, which does not show that the pathway is active here.
Only part of this genome's gene assignments is listed here.
Class: Metabolism > Metabolism of cofactors and vitamins

## PreQ1 biosynthesis, GTP => 7-Aminomethyl-7-deazaguanine (module M00988, complete in this genome)
(1) GTP => Formamidopyrimidine nucleoside triphosphate. GTP + H2O <=> Formamidopyrimidine nucleoside triphosphate (R00428, EC 3.5.4.16). Catalysed by GTP cyclohydrolase IA: A11Q_951.
(2) Formamidopyrimidine nucleoside triphosphate => 2,5-Diaminopyrimidine nucleoside triphosphate. Formamidopyrimidine nucleoside triphosphate + H2O <=> 2,5-Diaminopyrimidine nucleoside triphosphate + Formate (R05046, EC 3.5.4.16). Catalysed by GTP cyclohydrolase IA: A11Q_951.
(3) 2,5-Diaminopyrimidine nucleoside triphosphate <=> 2,5-Diamino-6-(5'-triphosphoryl-3',4'-trihydroxy-2'-oxopentyl)-amino-4-oxopyrimidine (R05048, EC 3.5.4.16). Catalysed by GTP cyclohydrolase IA: A11Q_951.
(4) 2,5-Diamino-6-(5'-triphosphoryl-3',4'-trihydroxy-2'-oxopentyl)-amino-4-oxopyrimidine => 7,8-Dihydroneopterin 3'-triphosphate. 7,8-Dihydroneopterin 3'-triphosphate + H2O <=> 2,5-Diamino-6-(5'-triphosphoryl-3',4'-trihydroxy-2'-oxopentyl)-amino-4-oxopyrimidine (R04639, EC 3.5.4.16). Catalysed by GTP cyclohydrolase IA: A11Q_951.
(5) 7,8-Dihydroneopterin 3'-triphosphate => 6-Carboxy-5,6,7,8-tetrahydropterin. Reaction R09959.
(6) 6-Carboxy-5,6,7,8-tetrahydropterin => 7-Carboxy-7-carbaguanine. 6-Carboxy-5,6,7,8-tetrahydropterin <=> 7-Carboxy-7-carbaguanine + Ammonia (R10002, EC 4.3.99.3). Catalysed by 7-carboxy-7-deazaguanine synthase: A11Q_51.
(7) 7-Carboxy-7-carbaguanine => 7-Cyano-7-carbaguanine. Reaction R09978.
(8) 7-Cyano-7-carbaguanine => 7-Aminomethyl-7-carbaguanine. 7-Aminomethyl-7-carbaguanine + 2 NADP+ <=> 7-Cyano-7-carbaguanine + 2 NADPH + 2 H+ (R07605, EC 1.7.1.13). Catalysed by 7-cyano-7-deazaguanine reductase: A11Q_2018.

## Tetrahydrofolate biosynthesis, GTP => THF (module M00126, partly present)
(1) GTP => Formamidopyrimidine nucleoside triphosphate. Reaction R00428 (A11Q_951), as in step 1 of module M00988.
(2) Formamidopyrimidine nucleoside triphosphate => 2,5-Diaminopyrimidine nucleoside triphosphate. Reaction R05046 (A11Q_951), as in step 2 of module M00988.
(3) 2,5-Diaminopyrimidine nucleoside triphosphate => 2,5-Diamino-6-(5'-triphosphoryl-3',4'-trihydroxy-2'-oxopentyl)-amino-4-oxopyrimidine. Reaction R05048 (A11Q_951), as in step 3 of module M00988.
(4) 2,5-Diamino-6-(5'-triphosphoryl-3',4'-trihydroxy-2'-oxopentyl)-amino-4-oxopyrimidine => 7,8-Dihydroneopterin 3'-triphosphate. Reaction R04639 (A11Q_951), as in step 4 of module M00988.
(5) 7,8-Dihydroneopterin 3'-triphosphate => Dihydroneopterin phosphate. Reaction R04638.
(6) Dihydroneopterin phosphate => 7,8-Dihydroneopterin. Reaction R04621.
(7) 7,8-Dihydroneopterin => 6-(Hydroxymethyl)-7,8-dihydropterin. 7,8-Dihydroneopterin <=> Glycolaldehyde + 6-(Hydroxymethyl)-7,8-dihydropterin (R03504, EC 4.1.2.25). Catalysed by 7,8-dihydroneopterin aldolase/epimerase/oxygenase: A11Q_797.
(8) 6-(Hydroxymethyl)-7,8-dihydropterin => 6-Hydroxymethyl-7,8-dihydropterin diphosphate. ATP + 6-(Hydroxymethyl)-7,8-dihydropterin <=> AMP + 6-Hydroxymethyl-7,8-dihydropterin diphosphate (R03503, EC 2.7.6.3). Catalysed by 2-amino-4-hydroxy-6-hydroxymethyldihydropteridine diphosphokinase / dihydropteroate synthase: A11Q_798.
(9) From the product of step 7: 6-(Hydroxymethyl)-7,8-dihydropterin => Dihydropteroate. 6-(Hydroxymethyl)-7,8-dihydropterin + 4-Aminobenzoate <=> Dihydropteroate + H2O (R03066, EC 2.5.1.15). Catalysed by 2-amino-4-hydroxy-6-hydroxymethyldihydropteridine diphosphokinase / dihydropteroate synthase: A11Q_798.
(10) From the product of step 8: 6-Hydroxymethyl-7,8-dihydropterin diphosphate => Dihydropteroate. 6-Hydroxymethyl-7,8-dihydropterin diphosphate + 4-Aminobenzoate <=> Diphosphate + Dihydropteroate (R03067, EC 2.5.1.15). Catalysed by 2-amino-4-hydroxy-6-hydroxymethyldihydropteridine diphosphokinase / dihydropteroate synthase: A11Q_798.
(11) Dihydropteroate => Dihydrofolate. ATP + Dihydropteroate + L-Glutamate <=> ADP + Orthophosphate + Dihydrofolate (R02237, EC 6.3.2.12, 6.3.2.17). Catalysed by dihydrofolate synthase / folylpolyglutamate synthase: A11Q_799.
(12) Dihydrofolate <=> Tetrahydrofolate. Tetrahydrofolate + NAD+ <=> Dihydrofolate + NADH + H+ (R00936, EC 1.5.1.3). Catalysed by dihydrofolate reductase: A11Q_2036. Alternatively: Tetrahydrofolate + NADP+ <=> Dihydrofolate + NADPH + H+ (R00939, EC 1.5.1.3). Catalysed by dihydrofolate reductase: A11Q_2036.

## Further reactions
* 7,8-Dihydroneopterin => 7,8-Dihydroxanthopterin. 7,8-Dihydroneopterin + Oxygen <=> 7,8-Dihydroxanthopterin + Formate + Glycolaldehyde (R11037, EC 1.13.11.81). Catalysed by 7,8-dihydroneopterin aldolase/epimerase/oxygenase: A11Q_797.
* 7,8-Dihydroneopterin <=> 7,8-Dihydromonapterin (R11073, EC 5.1.99.8). Catalysed by 7,8-dihydroneopterin aldolase/epimerase/oxygenase: A11Q_797.
* Dihydrofolate <=> Folate. Dihydrofolate + NAD+ <=> Folate + NADH + H+ (R02235, EC 1.5.1.3). Catalysed by dihydrofolate reductase: A11Q_2036.
* Folate => Tetrahydrofolate. Tetrahydrofolate + 2 NAD+ <=> Folate + 2 NADH + 2 H+ (R00937, EC 1.5.1.3). Catalysed by dihydrofolate reductase: A11Q_2036.
* Tetrahydrofolate <=> THF-L-glutamate. ATP + Tetrahydrofolate + L-Glutamate <=> ADP + Orthophosphate + THF-L-glutamate (R00942, EC 6.3.2.17). Catalysed by dihydrofolate synthase / folylpolyglutamate synthase: A11Q_799.
* Folate => Tetrahydrofolate. Tetrahydrofolate + 2 NADP+ <=> Folate + 2 NADPH + 2 H+ (R00940, EC 1.5.1.3). Catalysed by dihydrofolate reductase: A11Q_2036.
* Dihydrofolate <=> Folate. Dihydrofolate + NADP+ <=> Folate + NADPH + H+ (R02236, EC 1.5.1.3). Catalysed by dihydrofolate reductase: A11Q_2036.
* Tetrahydrobiopterin => 4a-Hydroxytetrahydrobiopterin. L-Phenylalanine + Tetrahydrobiopterin + Oxygen <=> L-Tyrosine + 4a-Hydroxytetrahydrobiopterin (R07211, EC 1.14.16.1). Catalysed by phenylalanine-4-hydroxylase: A11Q_2247.
* 7,8-Dihydrobiopterin => Tetrahydrobiopterin. Tetrahydrobiopterin + NADP+ <=> 7,8-Dihydrobiopterin + NADPH + H+ (R11765, EC 1.5.1.3). Catalysed by dihydrofolate reductase: A11Q_2036.
* Chorismate => 4-Amino-4-deoxychorismate. Chorismate + L-Glutamine <=> 4-Amino-4-deoxychorismate + L-Glutamate (R01716, EC 2.6.1.85). Catalysed by para-aminobenzoate synthetase component II: A11Q_2173; para-aminobenzoate synthetase component I: A11Q_2174.
* 4-Amino-4-deoxychorismate => 4-Aminobenzoate. 4-Amino-4-deoxychorismate <=> 4-Aminobenzoate + Pyruvate (R05553, EC 4.1.3.38). Catalysed by 4-amino-4-deoxychorismate lyase: A11Q_2175.
* THF-polyglutamate <=> THF-polyglutamate. ATP + THF-polyglutamate(n) + L-Glutamate <=> ADP + Orthophosphate + THF-polyglutamate(n+1) (R04241, EC 6.3.2.17). Catalysed by dihydrofolate synthase / folylpolyglutamate synthase: A11Q_799.

## Modules complete in this genome
* PreQ1 biosynthesis, GTP => 7-Aminomethyl-7-deazaguanine (M00988)
